Organism: Zymoseptoria tritici IPO323. Proteins placed by automatic annotation (unreviewed entries).

Sub-pathway: UDP-alpha-D-glucuronate from UDP-alpha-D-glucose
Step 1 of 1: UDP-glucose 6-dehydrogenase (EC 1.1.1.22). Genes: MYCGRDRAFT_75829 (F9XK18)
  UDP-alpha-D-glucose + 2 NAD(+) + H2O = UDP-alpha-D-glucuronate + 2 NADH + 3 H(+) [RHEA:23596]

Pathway: UDP-alpha-D-glucuronate biosynthesis (nucleotide-sugar biosynthesis) in Zymoseptoria tritici IPO323.
